protein > degradation > ubiquitin > E3 > RING
Chlamydomonas reinhardtii, MapMan bin assignment (MapMan 3, JGI v5.5)

Identifier: 29.5.11.4.2
Parent bin: protein > degradation > ubiquitin > E3

Genes assigned to this bin (70):
- CHLRE_06g279976v5 (uncharacterized protein)
- CHLRE_17g716850v5 (uncharacterized protein)
- CHLRE_07g334650v5 (uncharacterized protein)
- CHLRE_17g696300v5 (uncharacterized protein)
- CHLRE_11g467574v5 (uncharacterized protein)
- CHLRE_08g381900v5 (uncharacterized protein)
- CHLRE_06g280475v5 (uncharacterized protein)
- CHLRE_10g422050v5 (uncharacterized protein)
- CHLRE_04g217937v5 (uncharacterized protein)
- CHLRE_17g747747v5 (uncharacterized protein)
- CHLRE_01g060712v5 (uncharacterized protein)
- CHLRE_07g337050v5 (uncharacterized protein)
- CHLRE_03g144344v5 (uncharacterized protein)
- CHLRE_01g051700v5 (uncharacterized protein)
- CHLRE_09g396475v5 (uncharacterized protein)
- CHLRE_13g570500v5 (uncharacterized protein)
- CHLRE_03g144687v5 (uncharacterized protein)
- CHLRE_05g247500v5 (uncharacterized protein)
- CHLRE_01g051750v5 (uncharacterized protein)
- CHLRE_13g565950v5 (uncharacterized protein)
- CHLRE_09g399915v5 (uncharacterized protein)
- CHLRE_02g142086v5 (uncharacterized protein)
- CHLRE_01g009101v5 (uncharacterized protein)
- CHLRE_09g395843v5 (uncharacterized protein)
- CHLRE_01g007350v5 (uncharacterized protein)
- CHLRE_36g759597v5 (uncharacterized protein)
- CHLRE_06g291850v5 (uncharacterized protein)
- CHLRE_16g648150v5 (uncharacterized protein)
- CHLRE_13g576550v5 (uncharacterized protein)
- CHLRE_12g519150v5 (uncharacterized protein)
- CHLRE_12g501450v5 (uncharacterized protein)
- CHLRE_13g590900v5 (uncharacterized protein)
- CHLRE_16g682350v5 (uncharacterized protein)
- CHLRE_12g517850v5 (uncharacterized protein)
- CHLRE_12g517800v5 (uncharacterized protein)
- CHLRE_10g454400v5 (uncharacterized protein)
- CHLRE_16g669350v5 (uncharacterized protein)
- CHLRE_12g500550v5 (uncharacterized protein)
- CHLRE_17g739100v5 (uncharacterized protein)
- CHLRE_17g698800v5 (uncharacterized protein)
- CHLRE_09g400738v5 (uncharacterized protein)
- CHLRE_02g098200v5 (uncharacterized protein)
- CHLRE_10g446850v5 (uncharacterized protein)
- CHLRE_11g476250v5 (uncharacterized protein)
- CHLRE_16g684155v5 (uncharacterized protein)
- CHLRE_10g444100v5 (uncharacterized protein)
- CHLRE_07g342700v5 (uncharacterized protein)
- CHLRE_16g686285v5 (uncharacterized protein)
- CHLRE_01g044850v5 (uncharacterized protein)
- CHLRE_06g281700v5 (uncharacterized protein)
- CHLRE_11g479650v5 (uncharacterized protein)
- CHLRE_04g217922v5 (uncharacterized protein)
- CHLRE_10g442750v5 (uncharacterized protein)
- CHLRE_07g317750v5 (uncharacterized protein)
- CHLRE_12g545619v5 (uncharacterized protein)
- CHLRE_03g173900v5 (uncharacterized protein)
- CHLRE_16g651400v5 (uncharacterized protein)
- CHLRE_02g098100v5 (uncharacterized protein)
- CHLRE_10g454300v5 (uncharacterized protein)
- CHLRE_17g721950v5 (uncharacterized protein)
- CHLRE_12g530450v5 (uncharacterized protein)
- CHLRE_08g371400v5 (uncharacterized protein)
- CHLRE_01g018900v5 (uncharacterized protein)
- CHLRE_17g718300v5 (uncharacterized protein)
- CHLRE_04g213800v5 (uncharacterized protein)
- CHLRE_09g392650v5 (uncharacterized protein)
- CHLRE_13g604750v5 (uncharacterized protein)
- CHLRE_03g150850v5 (uncharacterized protein)
- CHLRE_04g217927v5 (uncharacterized protein)
- CHLRE_09g399550v5 (uncharacterized protein)
